Organism: Chlamydomonas reinhardtii
Source: MapMan bin assignment (MapMan 3, JGI v5.5)

Genes assigned to this bin (2):
- CHLRE_12g523500v5 (uncharacterized protein)
- CHLRE_15g636400v5 (uncharacterized protein)

MapMan bin: mitochondrial electron transport / ATP synthesis > NADH-DH (type I) > localisation not clear;protein > degradation
Parent bin: mitochondrial electron transport / ATP synthesis > NADH-DH (type I) > localisation not clear;protein
